Cysteine biosynthesis in Planktothrix agardhii No.976

Genome GCF_904830935.1 (Cyanobacteriota); 6 of 8 orthologous groups present.

- MET3, Sulfate adenylyltransferase small subunit (COG2046; EC 2.7.7.4): NMG88_RS19605 (WP_042156129.1, 391 aa)
  sulfate + ATP + H(+) = adenosine 5'-phosphosulfate + diphosphate
- CysC, Adenylylsulfate kinase (COG0529; EC 2.7.1.25): NMG88_RS14280 (WP_026795344.1, 178 aa)
  adenosine 5'-phosphosulfate + ATP = 3'-phosphoadenylyl sulfate + ADP + H(+)
- CysH, Phosphoadenylyl sulfate (PAPS) reductase (COG0175; EC 1.8.4.8): NMG88_RS13630 (WP_254035528.1, 526 aa), NMG88_RS19745 (WP_027248880.1, 294 aa), NMG88_RS21745 (WP_254035835.1, 266 aa)
  [thioredoxin]-disulfide + sulfite + adenosine 3',5'-bisphosphate + 2 H(+) = [thioredoxin]-dithiol + 3'-phosphoadenylyl sulfate
- CysI, Sulfite reductase beta subunit (hemoprotein) (COG0155; EC 1.8.1.2): NMG88_RS07630 (WP_254035275.1, 656 aa), NMG88_RS12885 (WP_042154884.1, 511 aa), NMG88_RS17610 (WP_254035663.1, 491 aa)
  hydrogen sulfide + 3 NADP(+) + 3 H2O = sulfite + 3 NADPH + 4 H(+)
- CysE, Serine acetyltransferase (COG1045; EC 2.3.1.30): NMG88_RS18095 (WP_042153631.1, 271 aa)
  L-serine + acetyl-CoA = O-acetyl-L-serine + CoA
- CysK, Cysteine synthase (COG0031; EC 2.5.1.47): NMG88_RS15440 (WP_026795504.1, 311 aa), NMG88_RS18350 (WP_026785700.1, 327 aa)
  O-acetyl-L-serine + hydrogen sulfide = L-cysteine + acetate
Not found in this genome: CysN (COG2895), CysJ (COG0369)
